5-phospho-alpha-D-ribose 1-diphosphate biosynthesis in Staphylococcus shinii

Class: Metabolic intermediate biosynthesis. Proteins placed by automatic annotation (unreviewed entries).

Sub-pathway: 5-phospho-alpha-D-ribose 1-diphosphate from D-ribose 5-phosphate (route I)
Step 1 of 1: ribose-phosphate diphosphokinase (EC 2.7.6.1). Genes: prs (BU112_03885, A0A2T4P8K5)
  D-ribose 5-phosphate + ATP = 5-phospho-alpha-D-ribose 1-diphosphate + AMP + H(+) [RHEA:15609]

Not placed at a step:
Member: phosphopentomutase (EC 5.4.2.7). Genes: deoB (BU112_04725, A0A418IH51)
  2-deoxy-alpha-D-ribose 1-phosphate = 2-deoxy-D-ribose 5-phosphate [RHEA:27658]
  alpha-D-ribose 1-phosphate = D-ribose 5-phosphate [RHEA:18793]
